MapMan bin: Carbohydrate metabolism > nucleotide sugar biosynthesis > GDP-L-fucose biosynthesis > de novo biosynthesis > GDP-D-mannose 4,6-dehydratase (MUR1)
Species: Anthoceros agrestis
Database: MapMan bin assignment (PLAZA 5.0)
Identifier: 3.13.2.1.1
Parent bin: Carbohydrate metabolism > nucleotide sugar biosynthesis > GDP-L-fucose biosynthesis > de novo biosynthesis

Genes assigned to this bin (2):
- AagrBONN_evm.TU.Sc2ySwM_117.1676
- AagrBONN_evm.TU.Sc2ySwM_228.4780
